Pathway: Arachidonic acid metabolism - Alternaria alternata
KEGG pathway aalt00590
Organism: Alternaria alternata (Eukaryotes > Fungi > Ascomycetes > Dothideomycetes)
Projected from a reference pathway through KEGG orthologs, so not all of it need apply to this organism.
Class: Metabolism > Lipid metabolism

[Reactions]
* Phosphatidylcholine <=> Arachidonate. Phosphatidylcholine + H2O <=> 1-Acyl-sn-glycero-3-phosphocholine + Arachidonate (R01317, EC 3.1.1.4). Catalysed by TAG lipase / steryl ester hydrolase / phospholipase A2 / LPA acyltransferase: CC77DRAFT_59860; cytosolic phospholipase A2: CC77DRAFT_1009916.
* Prostaglandin E2 => Prostaglandin F2alpha. Prostaglandin F2alpha + NADP+ <=> Prostaglandin E2 + NADPH + H+ (R02581, EC 1.1.1.184, 1.1.1.189). Catalysed by carbonyl reductase 1: CC77DRAFT_1013598.
* Leukotriene A4 => Leukotriene B4. Leukotriene A4 + H2O <=> Leukotriene B4 (R03057, EC 3.3.2.6). Catalysed by leukotriene-A4 hydrolase: CC77DRAFT_1016988.
* 14,15-EET => 14,15-DHET. 14,15-EET + H2O <=> 14,15-DHET (R07108, EC 3.3.2.10). Catalysed by soluble epoxide hydrolase / lipid-phosphate phosphatase: CC77DRAFT_1020259, CC77DRAFT_1067778, CC77DRAFT_23691, CC77DRAFT_924398, CC77DRAFT_933869, CC77DRAFT_991934.
* 11,12-EET => 11,12-DHET. 11,12-EET + H2O <=> 11,12-DHET (R07109, EC 3.3.2.10). Catalysed by soluble epoxide hydrolase / lipid-phosphate phosphatase: CC77DRAFT_1020259, CC77DRAFT_1067778, CC77DRAFT_23691, CC77DRAFT_924398, CC77DRAFT_933869, CC77DRAFT_991934.
* 8,9-EET => 8,9-DHET. 8,9-EET + H2O <=> 8,9-DHET (R07110, EC 3.3.2.10). Catalysed by soluble epoxide hydrolase / lipid-phosphate phosphatase: CC77DRAFT_1020259, CC77DRAFT_1067778, CC77DRAFT_23691, CC77DRAFT_924398, CC77DRAFT_933869, CC77DRAFT_991934.
* 5,6-EET => 5,6-DHET. 5,6-EET + H2O <=> 5,6-DHET (R07111, EC 3.3.2.10). Catalysed by soluble epoxide hydrolase / lipid-phosphate phosphatase: CC77DRAFT_1020259, CC77DRAFT_1067778, CC77DRAFT_23691, CC77DRAFT_924398, CC77DRAFT_933869, CC77DRAFT_991934.
